Methylglyoxal degradation in Photorhabdus hindustanensis

Class: Secondary metabolite metabolism. Proteins placed by automatic annotation (unreviewed entries).

Sub-pathway: (R)-lactate from methylglyoxal
Step 1 of 2: lactoylglutathione lyase (EC 4.4.1.5). Genes: C6H66_06785 (A0A2S8Q514)
  (R)-S-lactoylglutathione = methylglyoxal + glutathione [RHEA:19069]
Step 2 of 2: hydroxyacylglutathione hydrolase (EC 3.1.2.6). Genes: gloB (C6H66_21000, A0A2S8PVS5)
  an S-(2-hydroxyacyl)glutathione + H2O = a 2-hydroxy carboxylate + glutathione + H(+) [RHEA:21864]
